glycolysis III (from glucose) in Massilicoli timonensis
Subsystem of SRR22360836_bin.4 (ParkinsonLab/Chicken_microbiome), a genome-scale metabolic model of Massilicoli timonensis. It holds 11 reactions and 3 genes.
The model file names no subsystems; reactions are grouped by the subsystem or pathway that their identifiers have in BiGG, VMH, KEGG or MetaCyc, so a group may be only a fragment of its pathway.

reaction | equation | compartment | EC | gene rule | PMID
rxn00459_c0: 2-phospho-D-glycerate hydro-lyase (phosphoenolpyruvate-forming) | 2-Phospho-D-glycerate ⇌ H2O + Phosphoenolpyruvate | cytosol | 4.2.1.11 | k141_96351_4_960 | -
rxn00148_c0: ATP:pyruvate 2-O-phosphotransferase | H+ + ADP + Phosphoenolpyruvate → ATP + Pyruvate | cytosol | 2.7.1.40 | k141_65393_1_1212 | -
rxn00304_c0: GTP:pyruvate 2-O-phosphotransferase | H+ + Phosphoenolpyruvate + GDP → Pyruvate + GTP | cytosol | 2.7.1.40 | k141_65393_1_1212 | -
rxn00411_c0: CTP:pyruvate 2-O-phosphotransferase | H+ + Phosphoenolpyruvate + CDP → Pyruvate + CTP | cytosol | 2.7.1.40 | k141_65393_1_1212 | -
rxn00460_c0: UTP:pyruvate 2-O-phosphotransferase | H+ + Phosphoenolpyruvate + UDP → Pyruvate + UTP | cytosol | 2.7.1.40 | k141_65393_1_1212 | -
rxn00517_c0: ITP:pyruvate 2-O-phosphotransferase | H+ + Phosphoenolpyruvate + IDP → Pyruvate + ITP | cytosol | 2.7.1.40 | k141_65393_1_1212 | -
rxn00840_c0: dATP:pyruvate 2-O-phosphotransferase | H+ + Phosphoenolpyruvate + dADP → Pyruvate + dATP | cytosol | 2.7.1.40 | k141_65393_1_1212 | -
rxn01354_c0: dGTP:pyruvate 2-O-phosphotransferase | H+ + Phosphoenolpyruvate + dGDP → Pyruvate + dGTP | cytosol | 2.7.1.40 | k141_65393_1_1212 | -
rxn01667_c0: NTP:pyruvate O2-phosphotransferase | H+ + Phosphoenolpyruvate + NDP → Pyruvate + NTP | cytosol | 2.7.1.40 | k141_65393_1_1212 | -
rxn00781_c0: D-Glyceraldehyde-3-phosphate:NAD+ oxidoreductase(phosphorylating) | Phosphate + NAD + Glyceraldehyde3-phosphate ⇌ H+ + NADH + 1,3-Bisphospho-D-glycerate | cytosol | 1.2.1.12 | k141_52223_1852_887 | -
rxn02936_c0: 3-Phospho-D-erythronate hydro-lyase | 3-Phospho-D-erythronate ⇌ H2O + Phosphoenol-4-deoxy-3-tetrulosonate | cytosol | 4.2.1.11 | k141_96351_4_960 | -